EMBL GEMs Alkanindiges illinoisensis DSM 15370: Methylglyoxal Metabolism
Organism: Alkanindiges illinoisensis DSM 15370
5 reactions and 5 genes.
The model file names no subsystems; reactions are grouped by the subsystem or pathway that their identifiers have in BiGG, VMH, KEGG or MetaCyc, so a group may be only a fragment of its pathway.

1. Methylglyoxal synthase, EC 4.2.3.3
   Dihydroxyacetone phosphate => Methylglyoxal + Phosphate  (cytosol)
   Genes: WP_051526650.1 (can also be spontaneous)

2. Aldose reductase (methylglyoxal), EC 1.1.1.-
   H+ + Methylglyoxal + Nicotinamide adenine dinucleotide phosphate - reduced => Acetol + Nicotinamide adenine dinucleotide phosphate  (cytosol)
   Genes: WP_026471238.1

3. L-Lactaldehyde:NADP+ 1-oxidoreductase, EC 1.2.1.49
   H+ + Methylglyoxal + Nicotinamide adenine dinucleotide phosphate - reduced => L-Lactaldehyde + Nicotinamide adenine dinucleotide phosphate  (cytosol)
   Genes: WP_026471739.1

4. Lactoylglutathione lyase, EC 4.4.1.5
   Reduced glutathione + Methylglyoxal => (R)-S-Lactoylglutathione  (cytosol)
   Genes: WP_026470664.1

5. Hydroxyacylglutathione hydrolase, EC 3.1.2.6
   H2O + (R)-S-Lactoylglutathione => Reduced glutathione + H+ + D-Lactate  (cytosol)
   Genes: WP_026471525.1

Genes: WP_026471238.1, WP_026471525.1, WP_026471739.1, WP_026470664.1, WP_051526650.1